MapMan bin: Cell cycle organisation > cell cycle control > cyclin-dependent regulation > cyclin-dependent protein kinase complex > catalytic component CDKC
Species: Lactuca sativa
Database: MapMan bin assignment (PLAZA 5.0)
Identifier: 13.1.1.2.3
Parent bin: Cell cycle organisation > cell cycle control > cyclin-dependent regulation > cyclin-dependent protein kinase complex

Genes assigned to this bin (1):
- Lsat_1_v5_gn_0_33100
